Pathway: Two-component system - Pseudotamlana carrageenivorans
KEGG pathway taj02020
Organism: Pseudotamlana carrageenivorans (Prokaryotes > Bacteria > Bacteroidota > Pseudotamlana)
Projected from a reference pathway through KEGG orthologs, so not all of it need apply to this organism.
Class: Environmental Information Processing > Signal transduction

[Interactions and regulation (reference wiring, genes placed by orthology)]
- Orthophosphate is linked to C1A40_09345 [phoR]/C1A40_17935 [phoR] (relation type not given).
- C1A40_09345 [phoR]/C1A40_17935 [phoR] activates C1A40_09340 [phoB1] by phosphorylation.

[Genes]
- C1A40_09345: two-component sensor histidine kinase [K07636; EC 2.7.13.3]
- C1A40_17935: two-component sensor histidine kinase [K07636; EC 2.7.13.3]
- C1A40_09340: DNA-binding response regulator [K07658]
- C1A40_11125: efflux RND transporter periplasmic adaptor subunit [K07798]
- C1A40_00160: heme A synthase [K02259; EC 1.17.99.9]
- C1A40_00005: chromosomal replication initiator protein DnaA [K02313]
- C1A40_10780: peptidase M15 [K08641; EC 3.4.13.22]
- C1A40_04530: transcriptional regulator [K04751]
- C1A40_16460: glutamine synthetase type III [K01915; EC 6.3.1.2]
- C1A40_16465: glutamine synthetase [K01915; EC 6.3.1.2]
- C1A40_12390: acetyl-CoA C-acyltransferase [K00626; EC 2.3.1.9]
- rpoN (C1A40_08005): RNA polymerase sigma-54 factor [K03092]
- C1A40_13190: TRAP transporter substrate-binding protein DctP [K11688]
- C1A40_13195: TRAP transporter small permease [K11689]
- C1A40_13200: hypothetical protein [K11690]
- C1A40_16905: Crp/Fnr family transcriptional regulator [K10914]
- C1A40_15165: glutaminase [K01425; EC 3.5.1.2]
- C1A40_11685: cytochrome C oxidase Cbb3 [K15862; EC 7.1.1.9]
- C1A40_11680: CcoQ/FixQ family Cbb3-type cytochrome c oxidase assembly chaperone [K00407]
- C1A40_11675: cytochrome C oxidase subunit III [K00406]
- C1A40_17110: cytochrome ubiquinol oxidase subunit I [K00425; EC 7.1.1.7]
- C1A40_17115: cytochrome BD ubiquinol oxidase subunit II [K00426; EC 7.1.1.7]
- C1A40_04855: TolC family protein [K12340]
- C1A40_05825: transporter [K12340]
- C1A40_10080: transporter [K12340]
- C1A40_01015: sugar transporter [K01991]
- C1A40_10300: sugar transporter [K01991]
- C1A40_00010: protein-tyrosine-phosphatase [K25307; EC 3.1.3.48]
- C1A40_01010: sugar transporter [K16692; EC 2.7.10.3]
- C1A40_10295: hypothetical protein [K16692; EC 2.7.10.3]
- pelA (C1A40_02070): pectate lyase [K01051; EC 3.1.1.11]
- C1A40_02105: pectin methylesterase [K01051; EC 3.1.1.11]
- C1A40_02195: dihydroxy-acid dehydratase [K01179; EC 3.2.1.4]
- C1A40_07415: glycosyl hydrolase family 5 [K01179; EC 3.2.1.4]
- C1A40_02230: hypothetical protein [K23514]
- C1A40_11570: hypothetical protein [K23514]
- C1A40_02225: iron dicitrate transport regulator FecR [K07165]
